AA50G00012 targets
Aethionema arabicum, PlantRegMap

Method: promoter scan with the factor's binding motif, no further support

Genes with the motif in their promoter (1219):
AA101G00005, AA1028G00001, AA1029G00003, AA102G00011, AA102G00014, AA102G00015, AA102G00066, AA102G00068, AA102G00109, AA102G00128, AA102G00129, AA102G00159, AA102G00183, AA102G00190, AA102G00193, AA102G00194, AA102G00205, AA102G00225, AA102G00231, AA102G00247, AA102G00278, AA102G00338, AA102G00342, AA105G00003, AA105G00026,
AA106G00015, AA108G00005, AA109G00011, AA10G00027, AA10G00032, AA10G00042, AA10G00078, AA10G00102, AA10G00119, AA10G00127, AA10G00129, AA10G00153, AA10G00171, AA10G00200, AA10G00202, AA10G00208, AA10G00237, AA10G00252, AA10G00253, AA10G00260, AA10G00267, AA10G00275, AA10G00388, AA10G00416, AA10G00449,
AA10G00470, AA10G00487, AA110G00002, AA110G00013, AA1111G00002, AA111G00002, AA111G00005, AA111G00013, AA111G00014, AA1162G00001, AA116G00011, AA116G00013, AA116G00016, AA1173G00001, AA1173G00002, AA1177G00001, AA1186G00001, AA118G00020, AA118G00022, AA118G00043, AA118G00058, AA118G00065, AA118G00073, AA118G00074, AA119G00011,
AA11G00009, AA11G00018, AA11G00023, AA11G00024, AA11G00025, AA11G00039, AA11G00040, AA11G00042, AA11G00068, AA11G00078, AA11G00086, AA11G00111, AA120G00004, AA120G00012, AA123G00056, AA123G00081, AA123G00093, AA123G00101, AA123G00111, AA124G00001, AA124G00014, AA1290G00001, AA12G00001, AA12G00012, AA12G00133,
AA12G00154, AA12G00155, AA12G00169, AA12G00194, AA12G00218, AA12G00222, AA131G00009, AA131G00013, AA131G00027, AA131G00033, AA131G00035, AA131G00044, AA131G00050, AA131G00057, AA131G00059, AA131G00061, AA131G00072, AA132G00006, AA1332G00002, AA133G00014, AA134G00004, AA134G00016, AA134G00032, AA134G00040, AA134G00043,
AA135G00008, AA13G00001, AA13G00002, AA13G00015, AA13G00041, AA13G00044, AA13G00077, AA13G00081, AA13G00084, AA13G00124, AA13G00136, AA13G00138, AA13G00140, AA13G00148, AA141G00009, AA1455G00003, AA145G00002, AA147G00001, AA147G00006, AA148G00002, AA149G00011, AA14G00003, AA14G00036, AA14G00042, AA14G00062,
AA14G00097, AA153G00001, AA15G00004, AA15G00010, AA15G00036, AA15G00070, AA15G00078, AA15G00079, AA15G00086, AA15G00144, AA15G00162, AA15G00164, AA15G00166, AA15G00171, AA15G00188, AA15G00268, AA15G00270, AA15G00278, AA15G00288, AA15G00301, AA15G00322, AA162G00004, AA165G00004, AA168G00017, AA168G00025,
AA168G00039, AA168G00044, AA16G00023, AA16G00026, AA16G00035, AA16G00041, AA16G00043, AA16G00098, AA16G00102, AA16G00116, AA16G00133, AA170G00003, AA176G00005, AA17G00004, AA17G00042, AA17G00063, AA17G00080, AA17G00091, AA17G00113, AA17G00114, AA17G00129, AA17G00133, AA180G00001, AA183G00003, AA185G00005,
AA189G00002, AA18G00104, AA18G00114, AA18G00138, AA18G00144, AA18G00161, AA18G00199, AA18G00200, AA18G00202, AA18G00223, AA18G00243, AA1938G00001, AA1972G00001, AA1972G00002, AA198G00005, AA198G00006, AA198G00017, AA198G00025, AA1994G00001, AA19G00047, AA19G00062, AA19G00100, AA19G00129, AA19G00164, AA19G00167,
AA19G00171, AA19G00214, AA19G00242, AA19G00298, AA19G00352, AA19G00359, AA19G00365, AA19G00412, AA19G00417, AA19G00419, AA19G00461, AA19G00477, AA1G00077, AA1G00079, AA1G00096, AA1G00097, AA1G00110, AA1G00125, AA1G00127, AA1G00128, AA1G00130, AA1G00141, AA1G00146, AA205G00004, AA205G00006,
AA20G00033, AA20G00066, AA20G00095, AA210G00005, AA211G00004, AA2131G00001, AA2134G00001, AA2156G00001, AA2156G00002, AA215G00004, AA21G00009, AA21G00036, AA21G00083, AA21G00114, AA21G00129, AA21G00135, AA21G00143, AA21G00154, AA21G00161, AA21G00162, AA21G00176, AA21G00189, AA21G00220, AA21G00230, AA21G00248,
AA21G00260, AA21G00264, AA21G00375, AA21G00379, AA21G00411, AA21G00412, AA21G00415, AA21G00441, AA21G00444, AA21G00461, AA21G00475, AA21G00477, AA21G00500, AA21G00532, AA21G00533, AA21G00540, AA21G00543, AA21G00553, AA223G00002, AA224G00007, AA226G00006, AA228G00021, AA228G00022, AA22G00021, AA22G00027,
AA22G00037, AA22G00078, AA22G00083, AA22G00089, AA22G00091, AA22G00112, AA230G00002, AA230G00004, AA237G00001, AA239G00002, AA23G00054, AA23G00094, AA244G00006, AA244G00009, AA246G00005, AA24G00035, AA24G00039, AA24G00048, AA250G00003, AA25G00033, AA25G00055, AA25G00056, AA25G00084, AA25G00108, AA25G00160,
AA25G00161, AA25G00163, AA25G00167, AA266G00001, AA268G00004, AA26G00006, AA26G00044, AA26G00053, AA26G00068, AA26G00074, AA26G00081, AA26G00099, AA26G00108, AA26G00115, AA26G00161, AA26G00173, AA26G00198, AA26G00219, AA26G00244, AA26G00246, AA26G00314, AA26G00373, AA26G00378, AA26G00394, AA26G00414,
AA26G00419, AA26G00442, AA26G00443, AA26G00453, AA26G00468, AA26G00471, AA26G00484, AA26G00496, AA26G00514, AA26G00535, AA26G00564, AA26G00573, AA26G00610, AA26G00611, AA26G00623, AA26G00626, AA26G00727, AA26G00728, AA26G00763, AA26G00804, AA26G00820, AA27G00014, AA27G00036, AA27G00039, AA27G00176,
AA27G00203, AA27G00206, AA27G00209, AA27G00216, AA284G00005, AA287G00003, AA289G00005, AA28G00002, AA290G00001, AA290G00002, AA299G00001, AA29G00007, AA29G00019, AA29G00036, AA29G00039, AA29G00064, AA29G00101, AA29G00117, AA29G00222, AA29G00227, AA29G00270, AA29G00289, AA29G00296, AA29G00317, AA29G00328,
AA29G00333, AA2G00033, AA2G00078, AA2G00083, AA2G00105, AA2G00147, AA2G00161, AA2G00164, AA2G00169, AA2G00181, AA2G00194, AA2G00207, AA2G00216, AA3000G00001, AA303G00008, AA309G00004, AA30G00028, AA30G00033, AA30G00046, AA30G00054, AA30G00059, AA30G00094, AA30G00107, AA30G00117, AA30G00133,
AA30G00143, AA30G00221, AA30G00235, AA30G00273, AA30G00292, AA30G00335, AA30G00339, AA30G00340, AA30G00346, AA30G00351, AA30G00352, AA30G00362, AA30G00374, AA30G00376, AA312G00009, AA31G00002, AA31G00046, AA31G00051, AA31G00055, AA31G00072, AA31G00074, AA31G00078, AA31G00138, AA31G00171, AA31G00187,
AA31G00229, AA31G00237, AA31G00256, AA31G00270, AA31G00276, AA31G00310, AA31G00311, AA31G00352, AA31G00359, AA31G00434, AA31G00474, AA31G00476, AA31G00510, AA31G00511, AA31G00522, AA31G00564, AA31G00565, AA31G00581, AA31G00600, AA31G00603, AA31G00606, AA31G00653, AA31G00658, AA31G00666, AA31G00687,
AA31G00698, AA31G00765, AA31G00767, AA31G00789, AA31G00856, AA31G00860, AA31G00883, AA320G00005, AA321G00001, AA329G00004, AA32G00004, AA32G00011, AA32G00017, AA32G00112, AA32G00115, AA32G00123, AA32G00155, AA32G00156, AA32G00157, AA32G00158, AA32G00159, AA32G00160, AA32G00161, AA32G00162, AA32G00175,
AA32G00201, AA32G00220, AA32G00221, AA32G00224, AA32G00237, AA32G00271, AA32G00281, AA32G00321, AA32G00348, AA32G00361, AA32G00376, AA32G00381, AA32G00390, AA32G00409, AA32G00414, AA32G00415, AA32G00429, AA32G00433, AA32G00464, AA32G00479, AA32G00482, AA32G00492, AA32G00512, AA32G00541, AA32G00584,
AA32G00611, AA32G00637, AA32G00640, AA32G00650, AA32G00657, AA32G00719, AA32G00725, AA32G00799, AA32G00834, AA32G00851, AA32G00863, AA32G00884, AA32G00892, AA32G00897, AA32G00915, AA32G00930, AA32G00935, AA32G00947, AA32G00949, AA32G00950, AA32G01020, AA32G01129, AA32G01141, AA32G01142, AA32G01144,
AA32G01147, AA32G01154, AA32G01175, AA32G01200, AA32G01210, AA32G01225, AA32G01240, AA33G00010, AA33G00017, AA33G00024, AA33G00029, AA33G00034, AA33G00050, AA33G00053, AA33G00115, AA33G00117, AA33G00131, AA33G00143, AA33G00192, AA33G00210, AA33G00217, AA33G00218, AA33G00220, AA33G00255, AA33G00279,
AA33G00298, AA33G00304, AA33G00311, AA33G00340, AA33G00348, AA342G00001, AA343G00002, AA345G00003, AA347G00006, AA34G00009, AA352G00002, AA35G00002, AA35G00005, AA35G00067, AA363G00002, AA366G00001, AA369G00003, AA36G00008, AA36G00031, AA36G00033, AA36G00034, AA36G00056, AA36G00057, AA370G00001, AA374G00002,
AA378G00002, AA37G00044, AA37G00050, AA37G00107, AA37G00132, AA37G00155, AA37G00157, AA37G00190, AA37G00191, AA37G00192, AA37G00195, AA385G00001, AA38G00005, AA38G00011, AA38G00016, AA38G00028, AA38G00031, AA38G00088, AA39G00004, AA39G00009, AA39G00032, AA39G00072, AA39G00077, AA39G00087, AA39G00108,
AA39G00109, AA39G00110, AA39G00123, AA39G00143, AA39G00158, AA39G00179, AA39G00180, AA39G00187, AA39G00189, AA39G00190, AA39G00221, AA39G00223, AA39G00225, AA39G00227, AA39G00231, AA39G00232, AA39G00262, AA39G00317, AA39G00329, AA39G00344, AA39G00384, AA39G00385, AA39G00394, AA39G00397, AA39G00424,
AA39G00426, AA39G00427, AA39G00505, AA39G00509, AA39G00533, AA39G00534, AA39G00543, AA39G00548, AA39G00558, AA39G00560, AA39G00588, AA39G00636, AA39G00644, AA39G00722, AA39G00735, AA39G00736, AA39G00779, AA39G00792, AA39G00809, AA3G00003, AA3G00008, AA3G00065, AA3G00067, AA3G00077, AA3G00101,
AA3G00152, AA3G00169, AA3G00182, AA3G00184, AA3G00186, AA3G00207, AA3G00228, AA3G00234, AA3G00257, AA3G00259, AA405G00001, AA40G00010, AA40G00031, AA40G00050, AA40G00055, AA40G00090, AA40G00109, AA40G00196, AA40G00207, AA40G00209, AA40G00211, AA40G00216, AA40G00218, AA40G00227, AA40G00238,
AA40G00256, AA40G00258, AA40G00269, AA40G00286, AA40G00307, AA40G00371, AA40G00424, AA40G00426, AA40G00434, AA40G00455, AA40G00485, AA40G00503, AA40G00514, AA40G00517, AA40G00540, AA40G00561, AA40G00586, AA40G00588, AA40G00614, AA40G00617, AA40G00651, AA40G00663, AA40G00668, AA40G00676, AA40G00677,
AA41G00038, AA42G00002, AA42G00035, AA430G00002, AA439G00003, AA43G00005, AA43G00014, AA43G00027, AA43G00040, AA43G00080, AA43G00114, AA43G00123, AA447G00002, AA447G00004, AA44G00039, AA44G00048, AA44G00051, AA44G00069, AA44G00073, AA44G00136, AA44G00141, AA44G00149, AA44G00171, AA44G00173, AA44G00175,
AA44G00213, AA44G00229, AA44G00240, AA44G00262, AA44G00273, AA44G00275, AA44G00285, AA44G00297, AA44G00313, AA44G00353, AA44G00355, AA44G00408, AA44G00421, AA44G00427, AA44G00428, AA44G00453, AA44G00503, AA44G00516, AA44G00563, AA44G00572, AA44G00584, AA44G00610, AA44G00612, AA44G00614, AA44G00626,
AA44G00648, AA44G00666, AA44G00691, AA44G00705, AA44G00716, AA44G00717, AA45G00010, AA45G00015, AA45G00016, AA466G00002, AA46G00015, AA46G00032, AA46G00042, AA46G00051, AA46G00061, AA46G00063, AA46G00118, AA46G00143, AA46G00182, AA46G00197, AA46G00210, AA47G00034, AA480G00002, AA482G00001, AA483G00001,
AA48G00002, AA48G00033, AA491G00008, AA496G00005, AA499G00003, AA49G00007, AA4G00002, AA4G00010, AA4G00011, AA4G00019, AA4G00077, AA4G00078, AA4G00100, AA4G00102, AA4G00105, AA4G00118, AA4G00125, AA4G00126, AA4G00130, AA4G00161, AA4G00208, AA4G00214, AA4G00227, AA4G00265, AA4G00331,
AA50G00016, AA51G00022, AA51G00036, AA529G00004, AA52G00017, AA52G00058, AA52G00066, AA53G00005, AA53G00011, AA53G00013, AA53G00043, AA53G00110, AA53G00111, AA53G00112, AA53G00113, AA53G00114, AA53G00115, AA53G00116, AA53G00117, AA53G00217, AA53G00240, AA53G00267, AA53G00271, AA53G00278, AA53G00285,
AA53G00317, AA53G00321, AA53G00324, AA53G00328, AA53G00385, AA53G00387, AA53G00392, AA53G00437, AA53G00450, AA53G00451, AA53G00467, AA53G00485, AA53G00489, AA53G00491, AA53G00503, AA53G00506, AA53G00546, AA53G00555, AA53G00569, AA53G00570, AA53G00584, AA53G00607, AA53G00630, AA53G00674, AA53G00687,
AA53G00690, AA53G00696, AA53G00717, AA53G00747, AA53G00748, AA53G00771, AA53G00816, AA53G00835, AA53G00858, AA53G00859, AA53G00862, AA53G00865, AA53G00907, AA53G01016, AA53G01019, AA53G01027, AA53G01037, AA53G01070, AA53G01071, AA53G01168, AA53G01206, AA53G01213, AA53G01259, AA53G01272, AA53G01290,
AA53G01358, AA53G01391, AA53G01396, AA53G01397, AA53G01409, AA53G01412, AA53G01418, AA53G01428, AA547G00001, AA549G00003, AA54G00009, AA54G00016, AA54G00020, AA54G00030, AA54G00082, AA54G00096, AA54G00103, AA54G00110, AA54G00170, AA54G00174, AA54G00178, AA54G00184, AA54G00202, AA54G00244, AA54G00260,
AA54G00262, AA54G00334, AA54G00348, AA54G00377, AA54G00381, AA54G00397, AA54G00407, AA54G00425, AA54G00426, AA554G00003, AA55G00038, AA55G00060, AA55G00063, AA55G00067, AA55G00073, AA562G00001, AA56G00026, AA56G00031, AA56G00056, AA56G00078, AA578G00001, AA57G00065, AA57G00066, AA57G00079, AA57G00085,
AA57G00105, AA57G00131, AA57G00187, AA57G00189, AA57G00196, AA57G00208, AA57G00215, AA57G00236, AA57G00248, AA57G00289, AA57G00306, AA57G00323, AA57G00340, AA57G00376, AA57G00433, AA57G00445, AA57G00448, AA57G00490, AA57G00502, AA58G00010, AA58G00012, AA592G00003, AA595G00002, AA598G00002, AA5G00025,
AA5G00026, AA5G00053, AA5G00143, AA5G00195, AA5G00197, AA5G00246, AA60G00013, AA60G00014, AA60G00042, AA60G00055, AA60G00063, AA60G00072, AA60G00079, AA60G00098, AA60G00105, AA60G00167, AA60G00202, AA60G00279, AA60G00291, AA61G00028, AA61G00046, AA61G00060, AA61G00072, AA61G00084, AA61G00098,
AA61G00114, AA61G00118, AA61G00132, AA61G00136, AA61G00148, AA61G00151, AA61G00160, AA61G00163, AA61G00170, AA61G00208, AA61G00257, AA61G00289, AA61G00305, AA61G00313, AA61G00318, AA61G00335, AA61G00372, AA61G00377, AA61G00401, AA61G00409, AA61G00446, AA61G00453, AA61G00489, AA61G00512, AA61G00513,
AA61G00516, AA61G00520, AA61G00526, AA61G00532, AA61G00533, AA61G00553, AA61G00558, AA61G00616, AA61G00629, AA61G00666, AA61G00678, AA61G00689, AA621G00003, AA62G00002, AA62G00003, AA62G00015, AA633G00001, AA63G00027, AA63G00032, AA63G00044, AA63G00054, AA655G00002, AA65G00018, AA65G00025, AA65G00032,
AA65G00044, AA65G00060, AA65G00074, AA65G00115, AA65G00121, AA65G00139, AA65G00152, AA65G00169, AA65G00191, AA65G00197, AA65G00285, AA65G00307, AA65G00316, AA65G00359, AA66G00009, AA67G00010, AA68G00025, AA68G00029, AA68G00046, AA690G00001, AA693G00003, AA6G00012, AA6G00020, AA6G00023, AA6G00032,
AA6G00073, AA6G00143, AA6G00173, AA6G00217, AA6G00240, AA6G00270, AA6G00277, AA6G00313, AA6G00319, AA6G00332, AA70G00012, AA70G00034, AA71G00001, AA72G00028, AA73G00008, AA73G00010, AA75G00002, AA75G00039, AA75G00049, AA76G00010, AA76G00014, AA76G00019, AA771G00002, AA77G00017, AA78G00028,
AA78G00033, AA79G00011, AA7G00032, AA7G00065, AA7G00070, AA7G00083, AA7G00097, AA7G00100, AA7G00121, AA7G00131, AA7G00136, AA805G00002, AA813G00001, AA81G00004, AA81G00006, AA81G00049, AA81G00062, AA820G00003, AA825G00002, AA82G00013, AA82G00020, AA832G00004, AA83G00011, AA83G00012, AA83G00018,
AA843G00002, AA858G00004, AA858G00005, AA86G00008, AA87G00016, AA87G00020, AA87G00022, AA87G00047, AA87G00072, AA87G00095, AA87G00100, AA87G00107, AA87G00112, AA87G00122, AA87G00152, AA87G00165, AA87G00191, AA87G00192, AA87G00210, AA87G00253, AA87G00311, AA87G00329, AA87G00341, AA87G00349, AA87G00357,
AA87G00359, AA87G00361, AA886G00001, AA886G00002, AA88G00008, AA88G00018, AA89G00014, AA89G00020, AA89G00031, AA89G00052, AA89G00058, AA8G00023, AA8G00046, AA8G00048, AA8G00123, AA8G00142, AA8G00144, AA8G00145, AA8G00200, AA8G00212, AA8G00225, AA8G00266, AA8G00274, AA8G00291, AA8G00307,
AA8G00309, AA8G00334, AA90G00062, AA90G00074, AA91G00002, AA91G00004, AA91G00005, AA93G00066, AA93G00075, AA93G00082, AA93G00096, AA93G00123, AA93G00124, AA93G00167, AA93G00192, AA93G00193, AA93G00207, AA93G00258, AA93G00262, AA94G00014, AA94G00018, AA95G00003, AA96G00090, AA96G00102, AA96G00125,
AA96G00130, AA96G00162, AA97G00026, AA97G00031, AA985G00002, AA996G00004, AA99G00007, AA99G00015, AA99G00017, AA9G00014, AA9G00019, AA9G00046, AA9G00056, AA9G00079, AA9G00080, AA9G00093, AA9G00103, AA9G00105, AA9G00141
